Protein homeostasis > ubiquitin-proteasome system > ubiquitin-fold protein conjugation > Cullin-based ubiquitylation complexes > CUL3-BTB E3 ubiquitin ligase complexes > BTB/POZ substrate adaptor activities > substrate adaptor (DOT3)
Malus domestica, MapMan bin assignment (PLAZA 5.0)

Identifier: 19.2.2.8.2.2.10
Parent bin: Protein homeostasis > ubiquitin-proteasome system > ubiquitin-fold protein conjugation > Cullin-based ubiquitylation complexes > CUL3-BTB E3 ubiquitin ligase complexes > BTB/POZ substrate adaptor activities

Genes assigned to this bin (2):
- MD10G1164500
- MD05G1175400
